Pathway: Valine, leucine and isoleucine biosynthesis - Mycteria americana (wood stork)
KEGG pathway mame00290
Organism: Mycteria americana (wood stork) (Eukaryotes > Animals > Birds > other Neoaves)
The steps and any description are KEGG's general ones. This genome's genes are matched to them by orthology.
Only part of this genome's gene assignments is listed here.
Class: Metabolism > Amino acid metabolism

[Reactions]
* 3-Methyl-2-oxobutanoic acid => L-Valine. L-Valine + 2-Oxoglutarate <=> 3-Methyl-2-oxobutanoic acid + L-Glutamate (R01214, EC 2.6.1.42). Catalysed by branched-chain amino acid aminotransferase: BCAT1 (142411675).
* (S)-3-Methyl-2-oxopentanoic acid => L-Isoleucine. L-Isoleucine + 2-Oxoglutarate <=> (S)-3-Methyl-2-oxopentanoic acid + L-Glutamate (R02199, EC 2.6.1.42). Catalysed by branched-chain amino acid aminotransferase: BCAT1.
* L-Threonine => 2-Oxobutanoate. L-Threonine <=> 2-Oxobutanoate + Ammonia (R00996, EC 4.3.1.19). Catalysed by threonine dehydratase: 142411361; L-serine/L-threonine ammonia-lyase: SDSL (142416633).
* L-Leucine <=> 4-Methyl-2-oxopentanoate. L-Leucine + 2-Oxoglutarate <=> 4-Methyl-2-oxopentanoate + L-Glutamate (R01090, EC 2.6.1.42). Catalysed by branched-chain amino acid aminotransferase: BCAT1.
